L-tryptophan biosynthesis in Microbacterium lushaniae

Class: Amino-acid biosynthesis. Proteins placed by automatic annotation (unreviewed entries).

Sub-pathway: L-tryptophan from chorismate
Step 2 of 5: anthranilate phosphoribosyltransferase (EC 2.4.2.18). Genes: trpD (F6J85_06885, A0A5J6L2T5)
  N-(5-phospho-beta-D-ribosyl)anthranilate + diphosphate = 5-phospho-alpha-D-ribose 1-diphosphate + anthranilate [RHEA:11768]
Step 4 of 5: indole-3-glycerol-phosphate synthase (EC 4.1.1.48). Genes: trpC (F6J85_08255, A0A5J6L3Y8)
  1-(2-carboxyphenylamino)-1-deoxy-D-ribulose 5-phosphate + H(+) = (1S,2R)-1-C-(indol-3-yl)glycerol 3-phosphate + CO2 + H2O [RHEA:23476]
Step 5 of 5: tryptophan synthase (EC 4.2.1.20). Genes: F6J85_00225 (A0A5J5JAG7), trpA (F6J85_08245, A0A5J6L3B4), trpB (F6J85_08250, A0A5J6L3F1)
  (1S,2R)-1-C-(indol-3-yl)glycerol 3-phosphate + L-serine = D-glyceraldehyde 3-phosphate + L-tryptophan + H2O [RHEA:10532]
